A KEGG organism pathway
Organism: Sulfurisphaera ohwakuensis (Prokaryotes > Archaea > Thermoproteota > Sulfurisphaera)
Derived from the reference map by orthology, which does not show that the pathway is active here.

[Reactions]
- Xylitol <=> D-Xylulose. Xylitol + NAD+ <=> D-Xylulose + NADH + H+ (R01896, EC 1.1.1.14). Catalysed by L-iditol 2-dehydrogenase: D1869_12840.
- D-Ribulose 1-phosphate <=> Glycerone phosphate + Glycolaldehyde (R12696, EC 4.1.2.17). Catalysed by L-fuculose-phosphate aldolase: D1869_05660.

Name of this pathway: Pentose and glucuronate interconversions - Sulfurisphaera ohwakuensis
KEGG pathway soh00040
Class: Metabolism > Carbohydrate metabolism
